MapMan bin: Lipid metabolism > lipid trafficking > endoplasmic reticulum-plastid lipid transfer > TGD lipid importer complex > permease component TGD1
Species: Populus trichocarpa
Database: MapMan bin assignment (PLAZA 5.0)
Identifier: 5.8.2.2.1
Parent bin: Lipid metabolism > lipid trafficking > endoplasmic reticulum-plastid lipid transfer > TGD lipid importer complex

Genes assigned to this bin (1):
- LOC7462436 (protein TRIGALACTOSYLDIACYLGLYCEROL 1, chloroplastic)
